beta-Alanine metabolism in Erwinia sp. (strain Ejp617)
Subsystem of Path2Models BMID000000142661, a genome-scale metabolic model of Erwinia sp. (strain Ejp617). It holds 10 reactions and 9 genes.
The model assigns no subsystems; reactions are grouped by the KEGG pathway of their KEGG reaction, so a group may be only a fragment of its pathway. Arrows are two-way because the pipeline did not curate directions.

- H2O + 4-ammoniobutanal + NAD(+) <=> 2 H(+) + NADH(2-) + 4-aminobutanoate in the intracellular. 4-aminobutanal:NAD+ 1-oxidoreductase (EC 1.2.1.-, 1.2.1.19, 1.2.1.3), encoded by EJP617_31840.
- CoA + 3-oxopropanoate + NAD(+) <=> NADH(2-) + CO(2) + acetyl-CoA(4-) in the intracellular. 3-Oxopropanoate:NAD+ oxidoreductase (decarboxylating, CoA-acetylating) (EC 1.2.1.-, 1.2.1.18, 1.2.1.27), encoded by EJP617_09840.
- CO(2) + acetyl-CoA(4-) + NADPH <=> CoA + 3-oxopropanoate + NADP(+) in the intracellular. 3-Oxopropanoate:NADP+ oxidoreductase (decarboxylating, CoA-acetylating) (EC 1.2.1.-, 1.2.1.18), encoded by EJP617_09840.
- 3-oxopropanoate + L-glutamate <=> beta-alanine zwitterion + 2-oxoglutarate in the intracellular. beta-alanine:2-oxoglutarate aminotransferase (EC 2.6.1.19, 2.6.1.55), encoded by EJP617_34460.
- H(+) + diphosphate(3-) + AMP + (R)-pantothenate <=> beta-alanine zwitterion + ATP + (R)-pantoate in the intracellular. (R)-Pantoate:beta-alanine ligase (AMP-forming) (EC 6.3.2.1), encoded by EJP617_02610.
- H(+) + L-aspartate(1-) <=> CO(2) + beta-alanine zwitterion in the intracellular. L-aspartate 1-carboxy-lyase (beta-alanine-forming) (EC 4.1.1.11, 4.1.1.15), encoded by EJP617_02620.
- H2O + 3-ammoniopropanal + NAD(+) <=> 2 H(+) + NADH(2-) + beta-alanine zwitterion in the intracellular. 3-aminopropanal:NAD+ oxidoreductase (EC 1.2.1.-, 1.2.1.19, 1.2.1.3, 1.2.1.5, 1.2.1.8), encoded by EJP617_31840.
- 3-oxopropanoate + L-alanine zwitterion <=> beta-alanine zwitterion + pyruvate in the intracellular. L-Alanine:3-oxopropanoate aminotransferase (EC 2.6.1.18), encoded by EJP617_34460.
- H(+) + 5'-S-methyl-5'-thioadenosine + spermine(4+) <=> spermidine(3+) + S-adenosylmethioninaminium in the intracellular. S-adenosylmethioninamine:spermidine 3-aminopropyltransferase (EC 2.5.1.16, 2.5.1.22), encoded by EJP617_02720 or EJP617_12760.
- H2O + acryloyl-CoA(4-) <=> 3-hydroxypropanoyl-CoA(4-) in the intracellular. 3-Hydroxypropionyl-CoA hydro-lyase (EC 4.2.1.116, 4.2.1.17), encoded by EJP617_14310 or EJP617_34880.

Genes: EJP617_31840, EJP617_02720, EJP617_12760, EJP617_14310, EJP617_34880, EJP617_09840, EJP617_34460, EJP617_02610, EJP617_02620